A KEGG organism pathway
Organism: Staphylococcus hsinchuensis (Prokaryotes > Bacteria > Bacilli > Staphylococcus)
Projected from a reference pathway through KEGG orthologs, so not all of it need apply to this organism.
Only part of this genome's gene assignments is listed here.

Reactions:
  Phosphatidate => CDP-diacylglycerol. CTP + Phosphatidate <=> Diphosphate + CDP-diacylglycerol (R01799, EC 2.7.7.41). Catalysed by phosphatidate cytidylyltransferase: QQM35_07600.
  Phosphatidylcholine => Choline phosphate + 1,2-Diacyl-sn-glycerol. Phosphatidylcholine + H2O <=> 1,2-Diacyl-sn-glycerol + Choline phosphate (R01312, EC 3.1.4.3). Catalysed by phospholipase C: sph (QQM35_03035).
  sn-Glycero-3-phosphocholine => sn-Glycerol 3-phosphate + Choline. sn-Glycero-3-phosphocholine + H2O <=> Choline + sn-Glycerol 3-phosphate (R01030, EC 3.1.4.46). Catalysed by glycerophosphoryl diester phosphodiesterase: QQM35_06240.
  sn-Glycerol 3-phosphate => CDP-glycerol. CTP + sn-Glycerol 3-phosphate <=> Diphosphate + CDP-glycerol (R00856, EC 2.7.7.39). Catalysed by glycerol-3-phosphate cytidylyltransferase: tagD (QQM35_04900).
  sn-Glycerol 3-phosphate => 1-Acyl-sn-glycerol 3-phosphate. Acyl phosphate + sn-Glycerol 3-phosphate <=> 1-Acyl-sn-glycerol 3-phosphate + Orthophosphate (R12241, EC 2.3.1.275). Catalysed by acyl phosphate:glycerol-3-phosphate acyltransferase: plsY (QQM35_08010).
  Phosphatidylethanolamine => Ethanolamine phosphate + 1,2-Diacyl-sn-glycerol. Phosphatidylethanolamine + H2O <=> 1,2-Diacyl-sn-glycerol + Ethanolamine phosphate (R02052, EC 3.1.4.3). Catalysed by phospholipase C: sph.
  sn-Glycero-3-phosphoethanolamine => Ethanolamine + sn-Glycerol 3-phosphate. sn-Glycero-3-phosphoethanolamine + H2O <=> Ethanolamine + sn-Glycerol 3-phosphate (R01470, EC 3.1.4.46). Catalysed by glycerophosphoryl diester phosphodiesterase: QQM35_06240.
  CDP-diacylglycerol => Phosphatidylglycerophosphate. CDP-diacylglycerol + sn-Glycerol 3-phosphate <=> CMP + Phosphatidylglycerophosphate (R01801, EC 2.7.8.5). Catalysed by CDP-diacylglycerol---glycerol-3-phosphate 3-phosphatidyltransferase: pgsA (QQM35_07710).
  Phosphatidylglycerol => 1,2-Diacyl-sn-glycerol + 1,2-Diacyl-sn-glycerol. Phosphatidylglycerol + H2O <=> 1,2-Diacyl-sn-glycerol + sn-Glycerol 3-phosphate (R02027, EC 3.1.4.3). Catalysed by phospholipase C: sph.
  Phosphatidylglycerol => Cardiolipin. 2 Phosphatidylglycerol <=> Cardiolipin + Glycerol (R07390, EC 2.7.8.-). Catalysed by cardiolipin synthase A/B: cls (QQM35_00125).

Other genes on the map:
  QQM35_09940: alpha/beta hydrolase [K01048; EC 3.1.1.5]

This pathway is Glycerophospholipid metabolism - Staphylococcus hsinchuensis.
KEGG pathway shsi00564
Class: Metabolism > Lipid metabolism
